Pathway: pyruvate dehydrogenase E1 deficiency pathway
Species: Chinchilla lanigera
Database: Rat Genome Database Pathway Ontology annotations
Identifier: PW:0001753
Parent terms: is a pyruvate decarboxylase deficiency pathway
Evidence codes: ISO sequence orthology

Genes annotated directly: ISO from SMPDB (20):
Acaca Acat1 Acot12 Acss2 Acyp1 Aldh2 Dlat Dld Glo1 Grhpr Hagh Ldhd Mdh1 Me1 Me2 Pc Pck1 Pdha1 Pdhb Pklr
